pentachlorophenol degradation in Paragemmobacter aquarius
Subsystem of Gemmobacter-aquarius (paromita98/RECONSTRUCTION-OF-GENOME-SCALE-METABOLIC-MODEL), a genome-scale metabolic model of Paragemmobacter aquarius. It holds 26 reactions and 1 gene.

- H+ + NADH + Maleylacetate → NAD + 3-Oxoadipate in the cytosol. 3-oxoadipate:NAD+ oxidoreductase (EC 1.3.1.32), encoded by NZ_CP028918_1_301839_302882.
- H+ + NADPH + Maleylacetate → NADP + 3-Oxoadipate in the cytosol. 3-oxoadipate:NADP+ oxidoreductase (EC 1.3.1.32), encoded by NZ_CP028918_1_301839_302882.
- S-(2,2-Dichloro-1-hydroxy)ethyl glutathione → GSH + 2,2-Dichloroacetaldehyde in the cytosol. S-(2,2-dichloro-1-hydroxy)ethyl-glutathione 2,2-dichloroacetaldehyde-lyase (glutathione-forming) (EC 2.5.1.18), no gene assigned.
- GSH + (1R,2S)-Naphthalene epoxide ⇌ (1R)-Hydroxy-(2R)-glutathionyl-1,2-dihydronaphthalene in the cytosol. (1R)-hydroxy-(2R)-glutathionyl-1,2-dihydronaphthalene glutathione-lyase (epoxide-forming) (EC 2.5.1.18), no gene assigned.
- GSH + (1S,2R)-Naphthalene epoxide ⇌ (1R)-Glutathionyl-(2R)-hydroxy-1,2-dihydronaphthalene in the cytosol. (1R)-glutathionyl-(2R)-hydroxy-1,2-dihydronaphthalene glutathione-lyase (epoxide-forming) (EC 2.5.1.18), no gene assigned.
- GSH + (1S,2R)-Naphthalene epoxide ⇌ (1S)-Hydroxy-(2S)-glutathionyl-1,2-dihydronaphthalene in the cytosol. (1S)-hydroxy-(2S)-glutathionyl-1,2-dihydronaphthalene glutathione-lyase (epoxide-forming) (EC 2.5.1.18), no gene assigned.
- GSH + 1-Nitronaphthalene-7,8-oxide ⇌ 1-Nitro-7-hydroxy-8-glutathionyl-7,8-dihydronaphthalene in the cytosol. 1-nitro-7-hydroxy-8-glutathionyl-7,8-dihydronaphthalene glutathione-lyase (epoxide-forming) (EC 2.5.1.18), no gene assigned.
- GSH + 1-Nitronaphthalene-7,8-oxide ⇌ 1-Nitro-7-glutathionyl-8-hydroxy-7,8-dihydronaphthalene in the cytosol. 1-nitro-7-glutathionyl-8-hydroxy-7,8-dihydronaphthalene glutathione-lyase (epoxide-forming) (EC 2.5.1.18), no gene assigned.
- GSH + 1-Nitronaphthalene-5,6-oxide ⇌ 1-Nitro-5-hydroxy-6-glutathionyl-5,6-dihydronaphthalene in the cytosol. 1-nitro-5-hydroxy-6-glutathionyl-5,6-dihydronaphthalene glutathione-lyase (epoxide-forming) (EC 2.5.1.18), no gene assigned.
- GSH + 1-Nitronaphthalene-5,6-oxide ⇌ 1-Nitro-5-glutathionyl-6-hydroxy-5,6-dihydronaphthalene in the cytosol. 1-nitro-5-glutathionyl-6-hydroxy-5,6-dihydronaphthalene glutathione-lyase (epoxide-forming) (EC 2.5.1.18), no gene assigned.
- GSH + Bromobenzene-3,4-oxide ⇌ 3,4-Dihydro-3-hydroxy-4-S-glutathionyl bromobenzene in the cytosol. 3,4-dihydro-3-hydroxy-4-S-glutathionyl bromobenzene glutathione-lyase (epoxide-forming) (EC 2.5.1.18), no gene assigned.
- GSH + Bromobenzene-2,3-oxide ⇌ 2,3-Dihydro-2-S-glutathionyl-3-hydroxy bromobenzene in the cytosol. 2,3-dihydro-2-S-glutathionyl-3-hydroxy bromobenzene glutathione-lyase (epoxide-forming) (EC 2.5.1.18), no gene assigned.
- GSH + Benzo[a]pyrene-4,5-oxide ⇌ 4,5-Dihydro-4-hydroxy-5-S-glutathionyl-benzo[a]pyrene in the cytosol. 4,5-dihydro-4-hydroxy-5-S-glutathionyl-benzo[a]pyrene glutathione-lyase (epoxide-forming) (EC 2.5.1.18), no gene assigned.
- GSH + Benzo[a]pyrene-7,8-diol ⇌ H2O + 7,8-Dihydro-7-hydroxy-8-S-glutathionyl-benzo[a]pyrene in the cytosol. 7,8-dihydro-7-hydroxy-8-S-glutathionyl-benzo[a]pyrene hydrolase (EC 2.5.1.18), no gene assigned.
- GSH + Benzo[a]pyrene-cis-7,8-dihydrodiol ⇌ H2O + 7,8-Dihydro-7-hydroxy-8-S-glutathionyl-benzo[a]pyrene in the cytosol. 7,8-dihydro-7-hydroxy-8-S-glutathionyl-benzo[a]pyrene hydrolase (EC 2.5.1.18), no gene assigned.
- GSH + 2,2-Dichlorooxirane ⇌ H+ + Cl- + 2-(S-Glutathionyl)acetyl chloride in the cytosol. 1,1-dichloroethylene-epoxide:glutathione S-(chloroepoxyethyl)transferase [2-(S-glutathionyl)acetyl-chloride-forming] (EC 2.5.1.18), no gene assigned.
- GSH + Chloroacetyl chloride ⇌ H+ + Cl- + S-(2-Chloroacetyl)glutathione in the cytosol. chloroacetyl-chloride:glutathione S-chloroacetyltransferase (EC 2.5.1.18), no gene assigned.
- GSH + TCE ⇌ H+ + Cl- + DCVG in the cytosol. trichloroethene:glutathione S-(1,2-dichlorovinyl)transferase (EC 2.5.1.18), no gene assigned.
- GSH + 2-(S-Glutathionyl)acetyl chloride ⇌ H+ + Cl- + 2-(S-Glutathionyl)acetyl glutathione in the cytosol. 2-(S-glutathionyl)acetyl-chloride:glutathione 2-(S-glutathionyl)acetyltransferase (EC 2.5.1.18), no gene assigned.
- GSH + 1,2-Dibromoethane ⇌ H+ + 2 HBr + Glutathione episulfonium ion in the cytosol. 1,2-dibromoethane:glutathione ethylenetransferase (episulfonium-forming) (EC 2.5.1.18), no gene assigned.
- GSH + 2-Bromoacetaldehyde ⇌ H+ + HBr + S-(Formylmethyl)glutathione in the cytosol. 2-bromoacetaldehyde:glutathione S-(formylmethyl)transferase (EC 2.5.1.18), no gene assigned.
- GSH + RX ⇌ H+ + HX + R-S-Glutathione in the cytosol. RX:glutathione R-transferase (EC 2.5.1.18), no gene assigned.
- GSH + R-CN ⇌ H+ + HCN + R-S-Glutathione in the cytosol. R-nitrile:glutathione R-transferase (EC 2.5.1.18), no gene assigned.
- GSH + Aldophosphamide → H2O + 4-Glutathionyl cyclophosphamide in the cytosol. 4-glutathionyl cyclophosphamide hydrolase (EC 2.5.1.18), no gene assigned.
- GSH + 2,3-Epoxyaflatoxin B1 ⇌ Aflatoxin B1exo-8,9-epoxide-GSH in the cytosol. glutathione-S-transferase (EC 2.5.1.18), no gene assigned.
- H+ + NADH + 5-Methylmaleylacetate → NAD + 2-Methyl-3-oxoadipate in the cytosol. maleylacetate reductase (EC 1.3.1.32), encoded by NZ_CP028918_1_301839_302882.